MapMan bin: Phytohormone action > auxin > perception and signal transduction > substrate adaptor of SCF ubiquitin ligase (TIR1/AFB)
Species: Populus trichocarpa
Database: MapMan bin assignment (PLAZA 5.0)
Identifier: 11.2.2.1
Parent bin: Phytohormone action > auxin > perception and signal transduction

Genes assigned to this bin (8):
LOC7495822, LOC7485598, LOC7467186, LOC7486562, LOC18111294, LOC18107123, LOC7494337, LOC7491325
